A KEGG organism pathway
Organism: Ostrea edulis (European flat oyster) (Eukaryotes > Animals > other Protostomes > Mollusks)
The steps and any description are KEGG's general ones. This genome's genes are matched to them by orthology.

Interactions and regulation (reference wiring, genes placed by orthology)
  Key: -> activation, -| inhibition, => induced expression, =| repressed expression, --- binding, -+- dissociation, ..> indirect effect, -/- lost interaction, ... state change.
  125681974 [AMFR] -> the complex of 125679710 [RP-L40e]/125650228 [RP-S27Ae]/125650051 [UBB_C] + 125681820 [MFN2] group (125681820 [MFN2], 125669981 [RHOT1], 125650549 [FKBP8], 125680441 [TOM70]) (ubiquitination)
  125669940 [SMURF] -> the complex of 125679710 [RP-L40e]/125650228 [RP-S27Ae]/125650051 [UBB_C] + 125681820 [MFN2] group (ubiquitination)
  125678257 [TRAF2]/125679191 [TRAF2] -> the complex of 125679710 [RP-L40e]/125650228 [RP-S27Ae]/125650051 [UBB_C] + 125681820 [MFN2] group (ubiquitination)
  125657733 [MARCH5] -> the complex of 125679710 [RP-L40e]/125650228 [RP-S27Ae]/125650051 [UBB_C] + 125681820 [MFN2] group (ubiquitination)
  the complex of 125672548 [PINK1] + 125678723 [TOM40] + 125680441 [TOM70] + 125649947 [TOM20] -> 125645638 [SIAH1]; 125652309 [ARIH1]; 125678439 [BECN]
  the complex of 125672548 [PINK1] + 125678723 [TOM40] + 125680441 [TOM70] + 125649947 [TOM20] -> 125674137 [PARK2] (phosphorylation)
  125652309 [ARIH1] -> the complex of 125679710 [RP-L40e]/125650228 [RP-S27Ae]/125650051 [UBB_C] + 125681820 [MFN2] group (ubiquitination)
  125645638 [SIAH1] -> the complex of 125679710 [RP-L40e]/125650228 [RP-S27Ae]/125650051 [UBB_C] + 125681820 [MFN2] group (ubiquitination)
  125674137 [PARK2] -> the complex of 125679710 [RP-L40e]/125650228 [RP-S27Ae]/125650051 [UBB_C] + 125681820 [MFN2] group (ubiquitination)
  125674137 [PARK2] -| 125681820 [MFN2]
  125681820 [MFN2] --- 125659875 [OPA1]
  125672548 [PINK1] -> 125652054 [BCL2L1] (phosphorylation)
  125652054 [BCL2L1] -| 125664138 [PGAM5]
  125664138 [PGAM5] -| 125658704 [FUNDC1] (dephosphorylation)
  125658704 [FUNDC1] --- 125646047 [GABARAP] group (125646047 [GABARAP], 125679632 [GABARAP], 125647614 [MAP1LC], 125651860 [MAP1LC])
  125653521 [HUWE1] -> the complex of 125679710 [RP-L40e]/125650228 [RP-S27Ae]/125650051 [UBB_C] + 125681820 [MFN2] group (ubiquitination)
  125674741 [MUL1] -> the complex of 125679710 [RP-L40e]/125650228 [RP-S27Ae]/125650051 [UBB_C] + 125681820 [MFN2] group (ubiquitination)
  125662016 [USP8] -> 125674137 [PARK2]
  125653309 [USP15] -| 125681820 [MFN2] group
  125681820 [MFN2] group --- 125683847 [TAX1BP1]
  125683847 [TAX1BP1] --- 125646047 [GABARAP] group
  125664105 [USP30] -| 125681820 [MFN2] group
  125658600 [CSNK2A]/130047351 [CSNK2A]/125681027 [CSNK2B] -| 125658704 [FUNDC1] (phosphorylation)
  125661566 [SRC]/125669516 [SRC] -| 125658704 [FUNDC1] (phosphorylation)
  125659742 [BNIP3] --- 125646047 [GABARAP] group
  125658434 [EIF2AK3] -> 125671298 [EIF2S1] (phosphorylation)
  125645865 [KRAS]/125666906 [MRAS]/125677712 [RRAS2] -> 125650730 [HIF1A] (indirect effect)
  125650730 [HIF1A] => 125659742 [BNIP3]
  130053931 [JNK] -> 125671487 [JUN] (phosphorylation)
  125650549 [FKBP8] --- 125646047 [GABARAP] group
  125674741 [MUL1] --- 125646047 [GABARAP] group
  125646085 [SAM50] --- 125646047 [GABARAP] group
  125650382 [PHB2] --- 125646047 [GABARAP] group
  125648833 [MTX]/125679225 [MTX] --- 125646047 [GABARAP] group
  125661555 [RABGEF1] -> 125678362 [RAB5B]
  the complex of 125653927 [MON1] + 125672057 [CCZ1] -> 125654866 [RAB7A]
  125674137 [PARK2] -> 125654188 [MITF] (indirect effect)
  125657754 [FIS1] -> 125662171 [TBC1D15]/125673874 [TBC1D15]
  125662171 [TBC1D15]/125673874 [TBC1D15] -> 125654866 [RAB7A]

Genes
  125672548: serine/threonine-protein kinase Pink1, mitochondrial-like [K05688; EC 2.7.11.1]
  125678723: mitochondrial import receptor subunit TOM40 homolog 1-like [K11518]
  125649947: mitochondrial import receptor subunit TOM20 homolog [K17770]
  125680441: mitochondrial import receptor subunit TOM70-like [K17768]
  125674137: E3 ubiquitin-protein ligase parkin-like isoform X1 [K04556; EC 2.3.2.31]
  125657733: E3 ubiquitin-protein ligase MARCHF5-like [K10660; EC 2.3.2.27]
  125678257: TNF receptor-associated factor 2-like [K03173; EC 2.3.2.27]
  125679191: TNF receptor-associated factor 2-like [K03173; EC 2.3.2.27]
  125669940: E3 ubiquitin-protein ligase SMURF2-like [K04678; EC 2.3.2.26]
  125681974: E3 ubiquitin-protein ligase AMFR-like [K10636; EC 2.3.2.36]
  125674741: mitochondrial ubiquitin ligase activator of NFKB 1-like isoform X1 [K15688; EC 2.3.2.27]
  125653521: E3 ubiquitin-protein ligase HUWE1-like isoform X1 [K10592; EC 2.3.2.26]
  125645638: E3 ubiquitin-protein ligase Siah1-like [K04506; EC 2.3.2.27]
  125652309: E3 ubiquitin-protein ligase arih1l-like isoform X1 [K11968; EC 2.3.2.31]
  125681820: mitofusin-2-like isoform X1 [K06030; EC 3.6.5.-]
  125669981: mitochondrial Rho GTPase 1-like isoform X1 [K07870; EC 3.6.5.-]
  125679710: ubiquitin-60S ribosomal protein L40 [K02927]
  125650228: ubiquitin-40S ribosomal protein S27a [K02977]
  125650051: polyubiquitin-C [K08770]
  125683847: tax1-binding protein 1 homolog B-like isoform X1 [K21347]
  125653502: serine/threonine-protein kinase TBK1-like isoform X1 [K05410; EC 2.7.11.10]
  125654452: serine/threonine-protein kinase TBK1-like [K05410; EC 2.7.11.10]
  125656632: serine/threonine-protein kinase TBK1-like isoform X1 [K05410; EC 2.7.11.10]
  125646047: gamma-aminobutyric acid receptor-associated protein-like 2 [K08341]
  125679632: gamma-aminobutyric acid receptor-associated protein isoform X2 [K08341]
  125647614: microtubule-associated proteins 1A/1B light chain 3A-like [K10435]
  125651860: microtubule-associated proteins 1A/1B light chain 3C-like [K10435]
  125678439: beclin-1-like [K08334]
  125662016: ubiquitin carboxyl-terminal hydrolase 8-like isoform X1 [K11839; EC 3.4.19.12]
  125653309: ubiquitin carboxyl-terminal hydrolase 15-like [K21343; EC 3.4.19.12]
  125664105: ubiquitin carboxyl-terminal hydrolase 30-like [K11851; EC 3.4.19.12]
  125652054: bcl-2-like protein 1 [K04570]
  125664138: serine/threonine-protein phosphatase PGAM5, mitochondrial-like isoform X1 [K15637; EC 3.1.3.16]
  125658600: casein kinase II subunit alpha'-like [K03097; EC 2.7.11.1]
  130047351: casein kinase II subunit alpha-like isoform X1 [K03097; EC 2.7.11.1]
  125681027: casein kinase II subunit beta [K03115]
  125661566: tyrosine-protein kinase Yes-like isoform X1 [K05704; EC 2.7.10.2]
  125669516: tyrosine-protein kinase SRK2 isoform X1 [K05704; EC 2.7.10.2]
  125658704: FUN14 domain-containing protein 1-like [K17986]
  125659742: BCL2/adenovirus E1B 19 kDa protein-interacting protein 3-like [K15464]
  125650549: peptidyl-prolyl cis-trans isomerase FKBP8-like [K09574; EC 5.2.1.8]
  125646085: sorting and assembly machinery component 50 homolog [K07277]
  125650382: prohibitin-2-like [K17081]
  125648833: metaxin-1-like [K17776]
  125679225: metaxin-2-like [K17776]
  125658434: eukaryotic translation initiation factor 2-alpha kinase 3-like [K08860; EC 2.7.11.1]
  125671298: eukaryotic translation initiation factor 2 subunit 1-like [K03237]
  130053931: stress-activated protein kinase JNK-like isoform X1 [K04440; EC 2.7.11.24]
  125671487: transcription factor Jun-like [K04448]
  125645865: GTPase HRas [K07827]
  125666906: ras-related protein M-Ras-like [K07831]
  125677712: ras-related protein R-Ras2-like [K07830]
  125650730: hypoxia-inducible factor 1-alpha-like [K08268]
  125673979: forkhead box protein O-like isoform X1 [K09408]
  125654188: microphthalmia-associated transcription factor-like isoform X1 [K09455]
  125661555: rab5 GDP/GTP exchange factor-like [K20131]
  125678362: ras-related protein Rab-5C-like [K07888]
  125653927: vacuolar fusion protein MON1 homolog A-like isoform X1 [K20195]
  125672057: vacuolar fusion protein CCZ1 homolog [K27045]
  125654866: ras-related protein rab7 [K07897; EC 3.6.5.2]
  125662171: uncharacterized protein LOC125662171 [K20168]
  125673874: TBC1 domain family member 15-like isoform X1 [K20168]
  125657754: mitochondrial fission 1 protein-like [K17969]
  125666371: autophagy-related protein 9A-like isoform X1 [K17907]
  125659875: dynamin-like 120 kDa protein, mitochondrial isoform X1 [K17079; EC 3.6.5.5]
  125668091: transitional endoplasmic reticulum ATPase [K13525]

Name of this pathway: Mitophagy - animal - Ostrea edulis (European flat oyster)
KEGG pathway oed04137
Class: Cellular Processes > Transport and catabolism
